Organism: Zea mays CML247
Source: MaizeGDB_E2P2_CML247 E2P2 pathway table (computationally predicted pathway/genome database)
The source copy stores no step order; order and directions below are inferred from shared metabolites.

Steps:
1. UDP-α-D-glucose + scopoletin => H+ + scopolin + UDP (EC 2.4.1.128)
   enzyme: scopoletin glucosyltransferase, encoded by Zm00023ab058980, Zm00023ab163110, Zm00023ab363580, Zm00023ab411510
2. S-adenosyl-L-methionine + trans-caffeate => H+ + ferulate + S-adenosyl-L-homocysteine (EC 2.1.1.68)
   enzyme: caffeate O-methyltransferase, encoded by Zm00023ab177080

Genes (5): Zm00023ab058980, Zm00023ab163110, Zm00023ab363580, Zm00023ab411510, Zm00023ab177080

Pathway name: superpathway of scopolin and esculin biosynthesis

Identifier: PWY-7186
Synonyms: post-harvest physiological deterioration hydroxycoumarin and hydrocycoumarin glucoside biosynthesis; PPD hydroxycoumarin and hydrocycoumarin glucoside biosynthesis
Pathway class: Coumarins Biosynthesis

Summary (from the reference record of this pathway):
General Background In cassava, rapid post-harvest physiological deterioration (PPD) causes significant losses for farmers each year. Cassava is an important staple food crop in developing countries and serves as the second highest source of calories in sub-Saharan Africa. Unfortunately, around a quarter of the annual cassava crop can be lost due to PPD in Africa [PMID 21526968]. Therefore, efforts are underway to characterize the biochemical pathways that contribute to PPD. The formation of scopolin,scopoletin, esculin, and esculetin begins in cassava plants shortly after they are cut and there is strong evidence that scopoletin contributes to the deterioration of cassava tubers. Scopoletin (7-hydroxy-6-methoxy coumarin) is a hydroxycoumarin. It is found in a number of plant species including Arabidopsis, cassava, sweet potato, sunflower, cotton and tobacco [PMID 19004461, 18547395]. Scopoletin is thought to be involved in plant defense responses. In tobacco, accumulation of scopoletin was shown to strongly correlate with tobacco mosaic virus-induced localized acquired resistance [PMID 12060240]. Scopoletin appears to have many pharmacological effects as well, such as antidepressant [PMID 20599906], anti-arthritic [PMID 21078410],and anti-gastro-esophageal inflammatory [PMID 21163341]. It may also help to ameliorate insulin resistance [PMID 20886413] treat of hypertriglyceridemia [PMID 17786283]. In addition, it was also shown to have antitermite activity [PMID 20563628]. About This Pathway Despite the importance of this pathway for plant and human health, many details on the reactions and enzymes involved in scopolin and scopoletin biosynythesis remain unclear, and may differ between different species. The first reaction, presumably catalyzed by a phenylalanine ammonia lyase in cassava, is likely found in all species. However, the downstream reactions including hydroxylations, isomerizations, etc., are generally less-well characterized and likely less conserved. For instance, genetic and biochemical evidence in Arabidopsis support the conclusion that in this species scopoletin is derived from feruloyl-CoA, not ferulate [PMID 18547395], as shown in the scopoletin biosynthesis parthway. However, experiments carried out using isotopically labeled substrates did not reveal a CoA dependence for scopolin biosynthesis in cassava as depicted in this pathway [PMID 19004461]. At least three different biosynthetic routes for scopolin have been suggested [PMID 19004461] however, isotopic feeding experiments reveal that the dominant pathway for scopolin biosynthesis proceeds through ferulate. In contrast, esculetin and esculin are primarily made via 2'4'-dihydroxycinnamate. Only a small amount of esculetin is methylated to form scopoletin in Manihot esculenta [PMID 19004461].
